Nucleotide metabolism > purines > ribonucleotide (RN) anabolism > bifunctional 5-aminoimidazole-4-carboxamide RN transformylase and IMP cyclohydrolase
Chlamydomonas reinhardtii, MapMan bin assignment (PLAZA 5.0)

Identifier: 6.1.1.9
Parent bin: Nucleotide metabolism > purines > ribonucleotide (RN) anabolism

Genes assigned to this bin (1):
- CHLRE_12g537581v5 (uncharacterized protein)
